A KEGG organism pathway
Organism: Paenibacillus hexagrammi (Prokaryotes > Bacteria > Bacilli > Paenibacillus)
Derived from the reference map by orthology, which does not show that the pathway is active here.
Only part of this genome's gene assignments is listed here.

Genes
cysE (L0M14_30050): (GenBank) serine O-acetyltransferase [K00640; EC 2.3.1.30]
L0M14_27580: undecaprenyl\/decaprenyl-phosphate alpha-N-acetylglucosaminyl 1-phosphate transferase [K02851; EC 2.7.8.33, 2.7.8.35]

Name of this pathway: Exopolysaccharide biosynthesis - Paenibacillus hexagrammi
KEGG pathway phex00543
Class: Metabolism > Glycan biosynthesis and metabolism

Extracellular polysaccharides or exopolysaccharides (EPS) are diverse macromolecules synthesized by microorganisms and secreted into the surrounding environment. Major parts of biofilms for bacterial communities are formed by exopolysaccharides, such as colonic acid, alginate, Psl polysaccharide, poly-N-acetyl-glucosamine and vibrio polysaccharide. Other examples of EPSs include amylovoran and stewartan in plant-pathogenic bacteria, as well as industrially used xanthan.
